Organism: Actinidia chinensis
Source: MapMan bin assignment (PLAZA 5.0)

Genes assigned to this bin (3):
- Actinidia01777
- Actinidia08820
- Actinidia15813

MapMan bin: Solute transport > carrier-mediated transport > MFS superfamily > ATP:ADP antiporter (NTT)
Identifier: 24.2.2.14
Parent bin: Solute transport > carrier-mediated transport > MFS superfamily
